Organism: Lentzea guizhouensis DHS C013, genome GCF_001701025.1 (Actinomycetota); 7 of 11 orthologous groups of one pathway present.

- ThiC, 4-amino-2-methyl-5-hydroxymethylpyrimidine (HMP) synthase ThiC (COG0422; EC 4.1.99.17): BBK82_RS11940 (WP_065915071.1, 551 aa)
- ThiD, Hydroxymethylpyrimidine/phosphomethylpyrimidine kinase (COG0351; EC 2.7.1.49;EC 2.7.4.7): BBK82_RS11945 (WP_065915072.1, 269 aa)
- ThiS, Sulfur carrier protein ThiS (COG2104): BBK82_RS11975 (WP_065915077.1, 66 aa)
- ThiE, Thiamine monophosphate synthase (COG0352; EC 2.5.1.3): BBK82_RS11985 (WP_065915079.1, 212 aa)
- ThiG, Thiazole synthase ThiGH, ThiG subunit (COG2022; EC 2.8.1.10): BBK82_RS11970 (WP_065915076.1, 251 aa)
- ThiH, 2-iminoacetate synthase ThiH (COG1060; EC 4.1.99.19): BBK82_RS18465 (WP_065916110.1, 840 aa)
- ThiL, Thiamine monophosphate kinase (COG0611; EC 2.7.4.16): BBK82_RS21630 (WP_065916631.1, 322 aa)
Not found in this genome: ThiI (COG0301), ThiM (COG2145), ThiN (COG1564), ThiR (COG1992)

Pathway or system: Thiamine biosynthesis.
